A KEGG organism pathway
Organism: Streptomyces castrisilvae (Prokaryotes > Bacteria > Actinomycetota > Streptomyces)
Projected from a reference pathway through KEGG orthologs, so not all of it need apply to this organism.
Only part of this genome's gene assignments is listed here.

## Interactions and regulation (reference wiring, genes placed by orthology)
  Key: -> activation, -| inhibition, => induced expression, =| repressed expression, --- binding, -+- dissociation, ..> indirect effect, -/- lost interaction, ... state change.
  Cobamide coenzyme -> mutA/scpA
  Cobamide coenzyme --- meaB
  meaB --- mutA/scpA

## Genes
  metH (P8A18_05245): 5-methyltetrahydrofolate--homocysteine methyltransferase [K00548; EC 2.1.1.13]
  mutA (P8A18_01195): methylmalonyl-CoA mutase [K01847; EC 5.4.99.2]
  scpA (P8A18_01200): methylmalonyl-CoA mutase [K01847; EC 5.4.99.2]
  meaB (P8A18_01205): GTPase [K07588; EC 3.6.5.-]
  meaB (P8A18_24190): GTPase [K07588; EC 3.6.5.-]

This pathway is Cobalamin transport and metabolism - Streptomyces castrisilvae.
KEGG pathway scat04980
Class: Organismal Systems > Digestive system
